MapMan bin: Protein biosynthesis > mRNA quality control > NMD Nonsense-Mediated Decay > SMG1C protein kinase complex > component SMG9
Species: Miscanthus sinensis
Database: MapMan bin assignment (PLAZA 5.0)
Identifier: 17.3.2.2.3
Parent bin: Protein biosynthesis > mRNA quality control > NMD Nonsense-Mediated Decay > SMG1C protein kinase complex

Genes assigned to this bin (2):
- Misin18G018800
- Misin19G013300
